4-aminobutanoate degradation in Pyricularia grisea

Class: Amino-acid degradation. Proteins placed by automatic annotation (unreviewed entries).

Member: succinate-semialdehyde dehydrogenase (NAD(+)) (EC 1.2.1.24); succinate-semialdehyde dehydrogenase [NAD(P)(+)] (EC 1.2.1.16); succinate-semialdehyde dehydrogenase (NADP(+)) (EC 1.2.1.79). Genes: PgNI_04326 (A0A6P8BD02)
  succinate semialdehyde + NAD(+) + H2O = succinate + NADH + 2 H(+) [RHEA:13217]
  succinate semialdehyde + NADP(+) + H2O = succinate + NADPH + 2 H(+) [RHEA:13213]
